Corynebacterium sp. LM48

Carbohydrate-active enzymes of this genome, by CAZy family (locus or protein name [GenBank protein]).
Taxonomy ID: 3049800
Lineage: cellular organisms; Bacteria; Bacillati; Actinomycetota; Actinomycetes; Mycobacteriales; Corynebacteriaceae; Corynebacterium; unclassified Corynebacterium
Glycoside Hydrolases (GH) in 9 proteins; GlycosylTransferases (GT) in 35 proteins; Carbohydrate Esterases (CE) in 2 proteins

GH2
  QP028_11025 (UidA) [WIM71968.1]
GH3
  QP028_08770 [WIM71759.1]
GH13
  QP028_05375 (fragment) [WIM73094.1]
  QP028_05355 (fragment) [WIM73093.1]
GH39
  QP028_08655 (fragment) [WIM71747.1]
  QP028_08660 (fragment) [WIM71748.1]
GH183
  QP028_02030 [WIM72716.1]
GHnc
  QP028_03455 [WIM73430.1]
  QP028_02430 [WIM72761.1]
GT1
  QP028_14345 (fragment) [WIM72324.1]
  QP028_14350 (fragment) [WIM72325.1]
GT2
  QP028_15915 [WIM72452.1]
  QP028_05940 [WIM73152.1]
  QP028_05125 (fragment) [WIM73070.1]
  QP028_05130 (fragment) [WIM73071.1]
  QP028_04080 (fragment) [WIM72950.1]
  QP028_11470 [WIM72017.1]
  QP028_05105 (fragment) [WIM73066.1]
GT4
  QP028_02675 (fragment) [WIM72785.1]
  QP028_08580 [WIM71735.1]
  QP028_11495 (fragment) [WIM72021.1]
  QP028_08705 (fragment) [WIM71753.1]
  QP028_14370 (fragment) [WIM72329.1]
  QP028_11500 (fragment) [WIM72022.1]
  QP028_14365 (fragment) [WIM72328.1]
  QP028_08650 (fragment) [WIM71746.1]
  QP028_02670 (fragment) [WIM73423.1]
  QP028_12425 (fragment) [WIM72126.1]
  QP028_14355 (fragment) [WIM72326.1]
  QP028_08695 (fragment) [WIM71751.1]
  QP028_14360 (fragment) [WIM72327.1]
GT4+GT4
  QP028_12420 (fragment) [WIM72125.1]
GT26
  QP028_05045 (fragment) [WIM73054.1]
GT35
  QP028_13580 [WIM72247.1]
GT85
  QP028_06615 (fragment) [WIM73463.1]
  QP028_06605 (fragment) [WIM73218.1]
  QP028_06620 (fragment) [WIM73219.1]
GT87
  QP028_00580 [WIM72544.1]
  QP028_13185 (fragment) [WIM72211.1]
  QP028_09480 (fragment) [WIM71831.1]
GT89
  QP028_08530 (fragment) [WIM71730.1]
  QP028_08525 (fragment) [WIM71729.1]
  QP028_08535 (fragment) [WIM71731.1]
  QP028_08540 (fragment) [WIM71732.1]
CE1
  QP028_08545 [WIM71733.1]
CE14
  QP028_01695 (MshB) [WIM72675.1]